DLG1: predicted functional interactions
Reactome functional interaction network. Organism: Homo sapiens.

DLG1 has a predicted functional interaction (classifier score) with ADAM10 (0.93), ATP2B4 (0.93), DLGAP1 (0.91), DSCAM (0.91), EFNB3 (0.89), EPB41 (0.91), EPHA4 (0.89), LCK (0.91), PARD3 (0.88), PTEN (0.91).